Fatty acid biosynthesis in Alistipes communis

Class: Lipid metabolism. Proteins placed by automatic annotation (unreviewed entries).

Member: beta-ketoacyl-[acyl-carrier-protein] synthase III (EC 2.3.1.180). Genes: fabH (A5CBH24_04850, A0A4Y1WQF0)
  malonyl-[ACP] + acetyl-CoA + H(+) = 3-oxobutanoyl-[ACP] + CO2 + CoA [RHEA:12080]
Member: 3-oxoacyl-[acyl-carrier-protein] reductase (EC 1.1.1.100). Genes: A5CBH24_23450 (A0A4Y1WW26)
  a (3R)-hydroxyacyl-[ACP] + NADP(+) = a 3-oxoacyl-[ACP] + NADPH + H(+) [RHEA:17397]
Member: beta-ketoacyl-[acyl-carrier-protein] synthase I (EC 2.3.1.41); beta-ketoacyl-[acyl-carrier-protein] synthase II (EC 2.3.1.179). Genes: fabF (A5CBH24_02770, A0A3D2BEU9)
  a fatty acyl-[ACP] + malonyl-[ACP] + H(+) = a 3-oxoacyl-[ACP] + holo-[ACP] + CO2 [RHEA:22836]
  (9Z)-hexadecenoyl-[ACP] + malonyl-[ACP] + H(+) = 3-oxo-(11Z)-octadecenoyl-[ACP] + holo-[ACP] + CO2 [RHEA:55040]
Other members. Genes: acpP (A5CBH24_02760, A0A3D3YKI1)
